A KEGG organism pathway
Organism: Rhizobium oryzihabitans (Prokaryotes > Bacteria > Alphaproteobacteria > Rhizobium)
The steps and any description are KEGG's general ones. This genome's genes are matched to them by orthology.

[Reaction sequence 1 (genes listed for only part of it)]
1. AMP => IMP. Reaction R00181. No gene is listed for this step.
2. IMP => Inosine. IMP + H2O <=> Inosine + Orthophosphate (R01126, EC 3.1.3.5). Catalysed by 5'/3'-nucleotidase: surE (G3A56_02645); 5'-nucleotidase / UDP-sugar diphosphatase: G3A56_20815.
3. From the substrate of step 1: AMP => Adenosine. AMP + H2O <=> Adenosine + Orthophosphate (R00183, EC 3.1.3.5). Catalysed by 5'/3'-nucleotidase: surE; 5'-nucleotidase / UDP-sugar diphosphatase: G3A56_20815.
4. Adenosine => Inosine. Adenosine + H2O <=> Inosine + Ammonia (R01560, EC 3.5.4.4). Catalysed by adenosine deaminase: G3A56_10815; purine-nucleoside/S-methyl-5'-thioadenosine phosphorylase / adenosine deaminase: pgeF (G3A56_14890).
5. Inosine <=> Hypoxanthine. Inosine + Orthophosphate <=> Hypoxanthine + alpha-D-Ribose 1-phosphate (R01863, EC 2.4.2.1). Catalysed by purine-nucleoside phosphorylase: G3A56_10840; purine-nucleoside/S-methyl-5'-thioadenosine phosphorylase / adenosine deaminase: pgeF.
6. Hypoxanthine => Xanthine. Hypoxanthine + NAD+ + H2O <=> Xanthine + NADH + H+ (R01768, EC 1.17.1.4). Catalysed by xanthine dehydrogenase small subunit: xdhA (G3A56_14385); xanthine dehydrogenase large subunit: xdhB (G3A56_14380).
7. Xanthine => Urate. Xanthine + NAD+ + H2O <=> Urate + NADH + H+ (R02103, EC 1.17.1.4). Catalysed by xanthine dehydrogenase small subunit: xdhA; xanthine dehydrogenase large subunit: xdhB.

[Reaction sequence 2]
1. IMP => Xanthosine 5'-phosphate. IMP + NAD+ + H2O <=> Xanthosine 5'-phosphate + NADH + H+ (R01130, EC 1.1.1.205). Catalysed by IMP dehydrogenase: guaB (G3A56_07985).
2. Xanthosine 5'-phosphate => GMP. ATP + Xanthosine 5'-phosphate + Ammonia <=> AMP + Diphosphate + GMP (R01230, EC 6.3.5.2). Catalysed by GMP synthase (glutamine-hydrolysing): guaA (G3A56_10050), G3A56_12490. Alternatively: ATP + Xanthosine 5'-phosphate + L-Glutamine + H2O <=> AMP + Diphosphate + GMP + L-Glutamate (R01231, EC 6.3.5.2). Catalysed by GMP synthase (glutamine-hydrolysing): guaA, G3A56_12490.
3. GMP <=> GDP. ATP + GMP <=> ADP + GDP (R00332, EC 2.7.4.8). Catalysed by guanylate kinase: gmk (G3A56_05325).
4. GDP <=> GTP. ATP + GDP <=> ADP + GTP (R00330, EC 2.7.4.6). Catalysed by nucleoside-diphosphate kinase: ndk (G3A56_05225).

[Reaction sequence 3]
1. IMP => N6-(1,2-Dicarboxyethyl)-AMP. GTP + IMP + L-Aspartate <=> GDP + Orthophosphate + N6-(1,2-Dicarboxyethyl)-AMP (R01135, EC 6.3.4.4). Catalysed by adenylosuccinate synthase: G3A56_13735.
2. N6-(1,2-Dicarboxyethyl)-AMP => AMP. N6-(1,2-Dicarboxyethyl)-AMP <=> Fumarate + AMP (R01083, EC 4.3.2.2). Catalysed by adenylosuccinate lyase: G3A56_00870.
3. AMP <=> ADP. ATP + AMP <=> 2 ADP (R00127, EC 2.7.4.3). Catalysed by adenylate kinase: G3A56_00495.
4. ADP <=> ATP. ATP + NDP <=> ADP + Nucleoside triphosphate (R00331, EC 2.7.4.6). Catalysed by nucleoside-diphosphate kinase: ndk.

[Reaction sequence 4]
1. ADP => dADP. dADP + Thioredoxin disulfide + H2O <=> Thioredoxin + ADP (R02017, EC 1.17.4.1). Catalysed by ribonucleoside-diphosphate reductase alpha chain: G3A56_01435, nrdE (G3A56_11280); ribonucleoside-diphosphate reductase beta chain: nrdF (G3A56_11275).
2. dADP <=> dATP. ATP + dADP <=> ADP + dATP (R01137, EC 2.7.4.6). Catalysed by nucleoside-diphosphate kinase: ndk.
3. New starting compound: GDP => dGDP. dGDP + Thioredoxin disulfide + H2O <=> GDP + Thioredoxin (R02019, EC 1.17.4.1). Catalysed by ribonucleoside-diphosphate reductase alpha chain: G3A56_01435, nrdE; ribonucleoside-diphosphate reductase beta chain: nrdF.
4. dGDP <=> dGTP. ATP + dGDP <=> ADP + dGTP (R01857, EC 2.7.4.6). Catalysed by nucleoside-diphosphate kinase: ndk.
5. New starting compound: CDP => dCDP. dCDP + Thioredoxin disulfide + H2O <=> Thioredoxin + CDP (R02024, EC 1.17.4.1). Catalysed by ribonucleoside-diphosphate reductase alpha chain: G3A56_01435, nrdE; ribonucleoside-diphosphate reductase beta chain: nrdF.
6. dCDP => dCTP. ATP + dCDP <=> ADP + dCTP (R02326, EC 2.7.4.6). Catalysed by nucleoside-diphosphate kinase: ndk.
7. New starting compound: UDP => dUDP. dUDP + Thioredoxin disulfide + H2O <=> Thioredoxin + UDP (R02018, EC 1.17.4.1). Catalysed by ribonucleoside-diphosphate reductase alpha chain: G3A56_01435, nrdE; ribonucleoside-diphosphate reductase beta chain: nrdF.
8. dUDP => dUTP. ATP + dUDP <=> ADP + dUTP (R02331, EC 2.7.4.6). Catalysed by nucleoside-diphosphate kinase: ndk.

[Reaction sequence 5]
1. 5-Phospho-alpha-D-ribose 1-diphosphate + L-Glutamine => 5-Phosphoribosylamine. 5-Phosphoribosylamine + Diphosphate + L-Glutamate <=> L-Glutamine + 5-Phospho-alpha-D-ribose 1-diphosphate + H2O (R01072, EC 2.4.2.14). Catalysed by amidophosphoribosyltransferase: G3A56_05455.
2. 5-Phosphoribosylamine => 5'-Phosphoribosylglycinamide. ATP + 5-Phosphoribosylamine + Glycine <=> ADP + Orthophosphate + 5'-Phosphoribosylglycinamide (R04144, EC 6.3.4.13). Catalysed by phosphoribosylamine---glycine ligase: purD (G3A56_07880).
3. 5'-Phosphoribosylglycinamide => 5'-Phosphoribosyl-N-formylglycinamide. 10-Formyltetrahydrofolate + 5'-Phosphoribosylglycinamide <=> Tetrahydrofolate + 5'-Phosphoribosyl-N-formylglycinamide (R04325, EC 2.1.2.2). Catalysed by phosphoribosylglycinamide formyltransferase 1: G3A56_05135.
4. 5'-Phosphoribosyl-N-formylglycinamide => 2-(Formamido)-N1-(5'-phosphoribosyl)acetamidine. ATP + 5'-Phosphoribosyl-N-formylglycinamide + L-Glutamine + H2O <=> ADP + Orthophosphate + 2-(Formamido)-N1-(5'-phosphoribosyl)acetamidine + L-Glutamate (R04463, EC 6.3.5.3). Catalysed by phosphoribosylformylglycinamidine synthase subunit PurS: purS (G3A56_00855); phosphoribosylformylglycinamidine synthase subunit PurQ / glutaminase: purQ (G3A56_00850).
5. 2-(Formamido)-N1-(5'-phosphoribosyl)acetamidine => Aminoimidazole ribotide. ATP + 2-(Formamido)-N1-(5'-phosphoribosyl)acetamidine <=> ADP + Orthophosphate + Aminoimidazole ribotide (R04208, EC 6.3.3.1). Catalysed by phosphoribosylformylglycinamidine cyclo-ligase: G3A56_05130.
6. Aminoimidazole ribotide => 5-Carboxyamino-1-(5-phospho-D-ribosyl)imidazole. ATP + Aminoimidazole ribotide + HCO3- <=> ADP + Orthophosphate + 5-Carboxyamino-1-(5-phospho-D-ribosyl)imidazole (R07404, EC 6.3.4.18). Catalysed by 5-(carboxyamino)imidazole ribonucleotide synthase: G3A56_20740.
7. 5-Carboxyamino-1-(5-phospho-D-ribosyl)imidazole <=> 1-(5-Phospho-D-ribosyl)-5-amino-4-imidazolecarboxylate (R07405, EC 5.4.99.18). Catalysed by 5-(carboxyamino)imidazole ribonucleotide mutase: purE (G3A56_20735).
8. 1-(5-Phospho-D-ribosyl)-5-amino-4-imidazolecarboxylate <=> 1-(5'-Phosphoribosyl)-5-amino-4-(N-succinocarboxamide)-imidazole. ATP + 1-(5-Phospho-D-ribosyl)-5-amino-4-imidazolecarboxylate + L-Aspartate <=> ADP + Orthophosphate + 1-(5'-Phosphoribosyl)-5-amino-4-(N-succinocarboxamide)-imidazole (R04591, EC 6.3.2.6). Catalysed by phosphoribosylaminoimidazole-succinocarboxamide synthase: G3A56_00860, G3A56_13015.
9. 1-(5'-Phosphoribosyl)-5-amino-4-(N-succinocarboxamide)-imidazole <=> 1-(5'-Phosphoribosyl)-5-amino-4-imidazolecarboxamide. 1-(5'-Phosphoribosyl)-5-amino-4-(N-succinocarboxamide)-imidazole <=> Fumarate + 1-(5'-Phosphoribosyl)-5-amino-4-imidazolecarboxamide (R04559, EC 4.3.2.2). Catalysed by adenylosuccinate lyase: G3A56_00870.
10. 1-(5'-Phosphoribosyl)-5-amino-4-imidazolecarboxamide => 1-(5'-Phosphoribosyl)-5-formamido-4-imidazolecarboxamide. 10-Formyltetrahydrofolate + 1-(5'-Phosphoribosyl)-5-amino-4-imidazolecarboxamide <=> Tetrahydrofolate + 1-(5'-Phosphoribosyl)-5-formamido-4-imidazolecarboxamide (R04560, EC 2.1.2.3). Catalysed by phosphoribosylaminoimidazolecarboxamide formyltransferase / IMP cyclohydrolase: purH (G3A56_11680).
11. 1-(5'-Phosphoribosyl)-5-formamido-4-imidazolecarboxamide <=> IMP. IMP + H2O <=> 1-(5'-Phosphoribosyl)-5-formamido-4-imidazolecarboxamide (R01127, EC 3.5.4.10). Catalysed by phosphoribosylaminoimidazolecarboxamide formyltransferase / IMP cyclohydrolase: purH.

[Reaction sequence 6 (genes listed for only part of it)]
1. GMP => Guanosine. GMP + H2O <=> Guanosine + Orthophosphate (R01227, EC 3.1.3.5). Catalysed by 5'/3'-nucleotidase: surE; 5'-nucleotidase / UDP-sugar diphosphatase: G3A56_20815.
2. Guanosine <=> Guanine. Guanosine + Orthophosphate <=> Guanine + alpha-D-Ribose 1-phosphate (R02147, EC 2.4.2.1). Catalysed by purine-nucleoside phosphorylase: G3A56_10840; purine-nucleoside/S-methyl-5'-thioadenosine phosphorylase / adenosine deaminase: pgeF.
3. Guanine => Xanthine. Reaction R01676. No gene is listed for this step.
4. Xanthine => Urate. Reaction R02103 (xdhA, xdhB), as in step 7 of reaction sequence 1.

[Further reactions]
  5-Hydroxyisourate => 5-Hydroxy-2-oxo-4-ureido-2,5-dihydro-1H-imidazole-5-carboxylate. 5-Hydroxyisourate + H2O <=> 5-Hydroxy-2-oxo-4-ureido-2,5-dihydro-1H-imidazole-5-carboxylate (R06601, EC 3.5.2.17). Catalysed by 5-hydroxyisourate hydrolase: uraH (G3A56_14320).
  (S)-Allantoin <=> Allantoate. (S)-Allantoin + H2O <=> Allantoate (R02425, EC 3.5.2.5). Catalysed by allantoinase: G3A56_21725; allantoinase: puuE (G3A56_14295).
  D-Ribose 5-phosphate => 5-Phospho-alpha-D-ribose 1-diphosphate. ATP + D-Ribose 5-phosphate <=> AMP + 5-Phospho-alpha-D-ribose 1-diphosphate (R01049, EC 2.7.6.1). Catalysed by ribose-phosphate pyrophosphokinase: G3A56_14875.
  1-(5'-Phosphoribosyl)-5-amino-4-imidazolecarboxamide <=> 5-Amino-4-imidazolecarboxyamide. 1-(5'-Phosphoribosyl)-5-amino-4-imidazolecarboxamide + Diphosphate <=> 5-Amino-4-imidazolecarboxyamide + 5-Phospho-alpha-D-ribose 1-diphosphate (R04378, EC 2.4.2.7). Catalysed by adenine phosphoribosyltransferase: G3A56_14785.
  AMP => Adenine. AMP + H2O <=> Adenine + D-Ribose 5-phosphate (R00182, EC 3.2.2.4). Catalysed by AMP nucleosidase: amn (G3A56_05785).
  Adenine => Hypoxanthine. Adenine + H2O <=> Hypoxanthine + Ammonia (R01244, EC 3.5.4.2). Catalysed by adenine deaminase: ade (G3A56_14470), G3A56_23970.
  Hypoxanthine => IMP. IMP + Diphosphate <=> Hypoxanthine + 5-Phospho-alpha-D-ribose 1-diphosphate (R01132, EC 2.4.2.8). Catalysed by hypoxanthine phosphoribosyltransferase: hpt (G3A56_19800).
  Adenine <=> Deoxyadenosine. Deoxyadenosine + Orthophosphate <=> Adenine + 2-Deoxy-D-ribose 1-phosphate (R02557, EC 2.4.2.1). Catalysed by purine-nucleoside phosphorylase: G3A56_10840.
  dAMP <=> dADP. ATP + dAMP <=> ADP + dADP (R01547, EC 2.7.4.3). Catalysed by adenylate kinase: G3A56_00495.
  dAMP <=> Deoxyadenosine. dAMP + H2O <=> Deoxyadenosine + Orthophosphate (R02088, EC 3.1.3.5, 3.1.3.89). Catalysed by 5'/3'-nucleotidase: surE; 5'-nucleotidase: G3A56_05575; 5'-nucleotidase / UDP-sugar diphosphatase: G3A56_20815.
  Deoxyadenosine => Deoxyinosine. Deoxyadenosine + H2O <=> Deoxyinosine + Ammonia (R02556, EC 3.5.4.4). Catalysed by adenosine deaminase: G3A56_10815.
  Deoxyinosine <=> Hypoxanthine. Deoxyinosine + Orthophosphate <=> Hypoxanthine + 2-Deoxy-D-ribose 1-phosphate (R02748, EC 2.4.2.1). Catalysed by purine-nucleoside phosphorylase: G3A56_10840.
  AMP <=> Adenine. AMP + Diphosphate <=> Adenine + 5-Phospho-alpha-D-ribose 1-diphosphate (R00190, EC 2.4.2.7). Catalysed by adenine phosphoribosyltransferase: G3A56_14785.
  Adenosine <=> Adenine. Adenosine + Orthophosphate <=> Adenine + alpha-D-Ribose 1-phosphate (R01561, EC 2.4.2.1). Catalysed by purine-nucleoside phosphorylase: G3A56_10840; purine-nucleoside/S-methyl-5'-thioadenosine phosphorylase / adenosine deaminase: pgeF.
  Xanthine => Xanthosine 5'-phosphate. Xanthosine 5'-phosphate + Diphosphate <=> Xanthine + 5-Phospho-alpha-D-ribose 1-diphosphate (R02142, EC 2.4.2.22, 2.4.2.8). Catalysed by hypoxanthine phosphoribosyltransferase: hpt; xanthine phosphoribosyltransferase: gpt (G3A56_01445).
  Xanthosine 5'-phosphate => Xanthosine. Xanthosine 5'-phosphate + H2O <=> Xanthosine + Orthophosphate (R02719, EC 3.1.3.5). Catalysed by 5'/3'-nucleotidase: surE; 5'-nucleotidase / UDP-sugar diphosphatase: G3A56_20815.
  Xanthosine <=> Xanthine. Xanthosine + Orthophosphate <=> Xanthine + alpha-D-Ribose 1-phosphate (R02297, EC 2.4.2.1). Catalysed by purine-nucleoside phosphorylase: G3A56_10840.
  (S)-Allantoin <=> (R)(-)-Allantoin (R03925, EC 5.1.99.3). Catalysed by allantoin racemase: G3A56_17020, G3A56_25355.
  (S)-Ureidoglycine => (S)-Ureidoglycolate. (S)-Ureidoglycine + H2O <=> (S)-Ureidoglycolate + Ammonia (R05554, EC 3.5.3.26). Catalysed by (S)-ureidoglycine aminohydrolase: G3A56_17740.
  (S)-Ureidoglycolate <=> Urea + Glyoxylate. (S)-Ureidoglycolate <=> Glyoxylate + Urea (R00776, EC 4.3.2.3). Catalysed by ureidoglycolate lyase: G3A56_14315.
  Urea => HCO3- + Ammonia. Urea + 2 H2O <=> HCO3- + 2 Ammonia (R13420, EC 3.5.1.5). Catalysed by urease subunit alpha: ureC (G3A56_13965); urease subunit beta: G3A56_13945; urease subunit gamma: G3A56_13935.
  ATP => AMP. ATP + H2O <=> AMP + Diphosphate (R00087, EC 3.6.1.9). Catalysed by nucleoside triphosphate diphosphatase: mazG (G3A56_03835).
  ATP => 3',5'-Cyclic AMP. ATP <=> 3',5'-Cyclic AMP + Diphosphate (R00089, EC 4.6.1.1). Catalysed by adenylate cyclase: G3A56_05080, G3A56_12865, G3A56_22255, G3A56_25935, G3A56_27880.
  3',5'-Cyclic AMP => AMP. 3',5'-Cyclic AMP + H2O <=> AMP (R00191, EC 3.1.4.53). Catalysed by 3',5'-cyclic-AMP phosphodiesterase: G3A56_09495, G3A56_14745.
  Guanine => GMP. GMP + Diphosphate <=> Guanine + 5-Phospho-alpha-D-ribose 1-diphosphate (R01229, EC 2.4.2.22, 2.4.2.8). Catalysed by hypoxanthine phosphoribosyltransferase: hpt; xanthine phosphoribosyltransferase: gpt.
  dGTP => dGMP. dGTP + H2O <=> dGMP + Diphosphate (R01855, EC 3.6.1.-). Catalysed by XTP/dITP diphosphohydrolase: rdgB (G3A56_09830).
  dGMP <=> Deoxyguanosine. dGMP + H2O <=> Deoxyguanosine + Orthophosphate (R01968, EC 3.1.3.5, 3.1.3.89). Catalysed by 5'/3'-nucleotidase: surE; 5'-nucleotidase: G3A56_05575; 5'-nucleotidase / UDP-sugar diphosphatase: G3A56_20815.
  dGMP <=> dGDP. ATP + dGMP <=> ADP + dGDP (R02090, EC 2.7.4.8). Catalysed by guanylate kinase: gmk.
  N6-Succino-2-amino-2'-deoxyadenylate => dZMP. N6-Succino-2-amino-2'-deoxyadenylate <=> dZMP + Fumarate (R12851, EC 4.3.2.2). Catalysed by adenylosuccinate lyase: G3A56_00870.
  dZMP => dZDP. dZMP + ATP <=> dZDP + ADP (R12852, EC 2.7.4.8). Catalysed by guanylate kinase: gmk.
  dZDP => dZTP. dZDP + ATP <=> dZTP + ADP (R12853, EC 2.7.4.6). Catalysed by nucleoside-diphosphate kinase: ndk.
  Deoxyguanosine <=> Guanine. Deoxyguanosine + Orthophosphate <=> Guanine + 2-Deoxy-D-ribose 1-phosphate (R01969, EC 2.4.2.1). Catalysed by purine-nucleoside phosphorylase: G3A56_10840.
  dGTP => Deoxyguanosine. dGTP + H2O <=> Deoxyguanosine + Triphosphate (R01856, EC 3.1.5.1). Catalysed by dGTPase: G3A56_02595.
  GTP => GMP. GTP + H2O <=> GMP + Diphosphate (R00426, EC 3.6.1.9). Catalysed by nucleoside triphosphate diphosphatase: mazG.
  GTP => Guanosine 3'-diphosphate 5'-triphosphate. ATP + GTP <=> AMP + Guanosine 3'-diphosphate 5'-triphosphate (R00429, EC 2.7.6.5). Catalysed by GTP diphosphokinase / guanosine-3',5'-bis(diphosphate) 3'-diphosphatase: G3A56_05685.
  Guanosine 3',5'-bis(diphosphate) <=> GDP. Guanosine 3',5'-bis(diphosphate) + H2O <=> GDP + Diphosphate (R00336, EC 3.1.7.2). Catalysed by GTP diphosphokinase / guanosine-3',5'-bis(diphosphate) 3'-diphosphatase: G3A56_05685.
  GTP => 3',5'-Cyclic GMP. GTP <=> 3',5'-Cyclic GMP + Diphosphate (R00434, EC 4.6.1.1). Catalysed by adenylate cyclase: G3A56_05080, G3A56_12865, G3A56_22255, G3A56_25935, G3A56_27880.
  IDP <=> ITP. ATP + IDP <=> ADP + ITP (R00722, EC 2.7.4.6). Catalysed by nucleoside-diphosphate kinase: ndk.
  ITP => IMP. ITP + H2O <=> IMP + Diphosphate (R00720, EC 3.6.1.66). Catalysed by XTP/dITP diphosphohydrolase: rdgB; nucleoside triphosphate diphosphatase: mazG.
  ADP-ribose => D-Ribose 5-phosphate. ADP-ribose + H2O <=> AMP + D-Ribose 5-phosphate (R01054, EC 3.6.1.13, 3.6.1.-). Catalysed by ADP-ribose diphosphatase: G3A56_24845.
  alpha-D-Ribose 1-phosphate <=> D-Ribose 5-phosphate (R01057, EC 5.4.2.2, 5.4.2.7). Catalysed by phosphoglucomutase: G3A56_22560; phosphopentomutase: G3A56_10810.
  XTP => Xanthosine 5'-phosphate. XTP + H2O <=> Xanthosine 5'-phosphate + Diphosphate (R02720, EC 3.6.1.66). Catalysed by XTP/dITP diphosphohydrolase: rdgB.
  dIDP <=> dITP. ATP + dIDP <=> ADP + dITP (R03530, EC 2.7.4.6). Catalysed by nucleoside-diphosphate kinase: ndk.
  dITP => 2'-Deoxyinosine 5'-phosphate. dITP + H2O <=> 2'-Deoxyinosine 5'-phosphate + Diphosphate (R03531, EC 3.6.1.66). Catalysed by XTP/dITP diphosphohydrolase: rdgB.
  2',3'-Cyclic AMP => 3'-AMP. 2',3'-Cyclic AMP + H2O <=> 3'-AMP (R03537, EC 3.1.4.16). Catalysed by 2',3'-cyclic-nucleotide 2'-phosphodiesterase / 3'-nucleotidase: G3A56_04820; 2',3'-cyclic-nucleotide 2'-phosphodiesterase: G3A56_20605.
  3'-AMP => Adenosine. 3'-AMP + H2O <=> Adenosine + Orthophosphate (R01562, EC 3.1.3.6). Catalysed by 2',3'-cyclic-nucleotide 2'-phosphodiesterase / 3'-nucleotidase: G3A56_04820; 5'/3'-nucleotidase: surE.
  2',3'-Cyclic GMP => Guanosine 3'-phosphate. 2',3'-Cyclic GMP + H2O <=> Guanosine 3'-phosphate (R05135, EC 3.1.4.16). Catalysed by 2',3'-cyclic-nucleotide 2'-phosphodiesterase / 3'-nucleotidase: G3A56_04820; 2',3'-cyclic-nucleotide 2'-phosphodiesterase: G3A56_20605.
  Guanosine 3'-phosphate => Guanosine. Guanosine 3'-phosphate + H2O <=> Guanosine + Orthophosphate (R02148, EC 3.1.3.6). Catalysed by 2',3'-cyclic-nucleotide 2'-phosphodiesterase / 3'-nucleotidase: G3A56_04820; 5'/3'-nucleotidase: surE.
  Sulfate => Adenylyl sulfate. ATP + Sulfate <=> Diphosphate + Adenylyl sulfate (R00529, EC 2.7.7.4). Catalysed by sulfate adenylyltransferase subunit 1: cysN (G3A56_06745); sulfate adenylyltransferase subunit 2: cysD (G3A56_06740).

The pathway described above: Purine metabolism - Rhizobium oryzihabitans
KEGG pathway roy00230
Class: Metabolism > Nucleotide metabolism

[Modules complete in this genome]
  Adenine ribonucleotide biosynthesis, IMP => ADP,ATP (M00049)
  Guanine ribonucleotide biosynthesis, IMP => GDP,GTP (M00050)
  Deoxyribonucleotide biosynthesis, ADP/GDP/CDP/UDP => dATP/dGTP/dCTP/dUTP (M00053)
  PRPP biosynthesis, ribose-5P => PRPP (M00005)
  Adenine ribonucleotide degradation, AMP => Urate (M00958)
